Organism: Miscanthus sinensis
Source: MsinensisCyc enzyme list, placed on PMN pathways by enzyme name (computationally predicted pathway/genome database)

Reaction steps:
1. (S)-(+)-allantoin + H2O => H+ + allantoate (EC 3.5.2.5)
   enzyme: allantoinase, encoded by Misin11G264800, Misin12G277600
2. H2O + allantoate => (S)-ureidoglycolate + urea (EC 3.5.3.4)
   no enzyme is linked to this step in the database

Genes (2): Misin11G264800, Misin12G277600

This is the pathway allantoin degradation to ureidoglycolate I (urea producing)

Identifier: PWY-5697
Pathway class: Allantoin Degradation
Evidence in the reference record: computational

Summary (from the reference record of this pathway):
Many organisms that degrade (S)-(+)-allantoin do so with the concomitant production of urea. There are two steps in which urea can form during allantoin degradation, and the first of them is the conversion of allantoate to (S)-ureidoglycolate (other organisms can perform this conversion with production of ammonia, see allantoin degradation to ureidoglycolate II (ammonia producing)). The enzyme responsible for this reaction is allantoicase, also known as allantoate amidinohydrolase. The urea that is formed is usually broken down to ammonia, either directly, by the enzyme urease, or in two steps, via the intermediate urea-1-carboxylate (see Urea Degradation).
